Organism: Allosaccharopolyspora coralli. Proteins placed by automatic annotation (unreviewed entries).

Sub-pathway: cob(II)yrinate a,c-diamide from precorrin-2 (aerobic route)
Step 9 of 10: hydrogenobyrinic acid a,c-diamide synthase (glutamine-hydrolyzing) (EC 6.3.5.9). Genes: cobB (GIY23_16925, A0A5Q3QHH2)
  hydrogenobyrinate + 2 L-glutamine + 2 ATP + 2 H2O = hydrogenobyrinate a,c-diamide + 2 L-glutamate + 2 ADP + 2 phosphate + 2 H(+) [RHEA:12544]

Sub-pathway: cob(II)yrinate a,c-diamide from sirohydrochlorin (anaerobic route)
Step 6 of 10: cobalt-precorrin-5B (C(1))-methyltransferase (EC 2.1.1.195). Genes: cbiD (GIY23_16865, A0A5Q3QCJ9)
  Co-precorrin-5B + S-adenosyl-L-methionine = Co-precorrin-6A + S-adenosyl-L-homocysteine [RHEA:26285]

Sub-pathway: adenosylcobalamin from cob(II)yrinate a,c-diamide
Step 2 of 7: corrinoid adenosyltransferase (EC 2.5.1.17). Genes: GIY23_18055 (A0A5Q3QBD7)
  2 cob(II)yrinate a,c diamide + reduced [electron-transfer flavoprotein] + 2 ATP = 2 adenosylcob(III)yrinate a,c-diamide + 2 triphosphate + oxidized [electron-transfer flavoprotein] + 3 H(+) [RHEA:11528]
  2 cob(II)alamin + reduced [electron-transfer flavoprotein] + 2 ATP = 2 adenosylcob(III)alamin + 2 triphosphate + oxidized [electron-transfer flavoprotein] + 3 H(+) [RHEA:28671]
Step 5 of 7: adenosylcobinamide-phosphate guanylyltransferase (EC 2.7.7.62); adenosylcobinamide kinase (EC 2.7.1.156). Genes: cobU (GIY23_07555, A0A5Q3Q458)
  adenosylcob(III)inamide phosphate + GTP + H(+) = adenosylcob(III)inamide-GDP + diphosphate [RHEA:22712]
  adenosylcob(III)inamide + GTP = adenosylcob(III)inamide phosphate + GDP + H(+) [RHEA:15765]
  adenosylcob(III)inamide + ATP = adenosylcob(III)inamide phosphate + ADP + H(+) [RHEA:15769]
Step 7 of 7: adenosylcobinamide-GDP ribazoletransferase (EC 2.7.8.26). Genes: cobS (GIY23_07545, A0A5Q3Q7I0)
  alpha-ribazole + adenosylcob(III)inamide-GDP = adenosylcob(III)alamin + GMP + H(+) [RHEA:16049]
  alpha-ribazole 5'-phosphate + adenosylcob(III)inamide-GDP = adenosylcob(III)alamin 5'-phosphate + GMP + H(+) [RHEA:23560]

Not placed at a step:
Other members. Genes: cobD (GIY23_07290, A0A5Q3Q419), cobQ (GIY23_16990, A0A5Q3Q8W3), cbiE (GIY23_16855, A0A5Q3Q912), cobM (GIY23_16860, A0A5Q3Q9B0), GIY23_16915 (A0A5Q3Q9C1), GIY23_16875 (A0A5Q3QC74), GIY23_16920 (A0A5Q3QCL0), GIY23_16870 (A0A5Q3QHG1), GIY23_16880 (A0A5Q3QJF6)

Pathway: adenosylcobalamin biosynthesis (cofactor biosynthesis) in Allosaccharopolyspora coralli.
